Ribosome - Levilactobacillus brevis ATCC 367
KEGG pathway lbr03010
Organism: Levilactobacillus brevis ATCC 367 (Prokaryotes > Bacteria > Bacilli > Levilactobacillus)
The steps and any description are KEGG's general ones. This genome's genes are matched to them by orthology.
Class: Genetic Information Processing > Translation

## Genes
  LVIS_r0082: 16S ribosomal RNA [K01977]
  LVIS_r0425: 16S ribosomal RNA [K01977]
  LVIS_r0526: 16S ribosomal RNA [K01977]
  LVIS_r1172: 16S ribosomal RNA [K01977]
  LVIS_r1545: 16S ribosomal RNA [K01977]
  LVIS_r0083: 23S ribosomal RNA [K01980]
  LVIS_r0426: 23S ribosomal RNA [K01980]
  LVIS_r0529: 23S ribosomal RNA [K01980]
  LVIS_r1171: 23S ribosomal RNA [K01980]
  LVIS_r1542: 23S ribosomal RNA [K01980]
  LVIS_r0084: 5S ribosomal RNA [K01985]
  LVIS_r0427: 5S ribosomal RNA [K01985]
  LVIS_r0530: 5S ribosomal RNA [K01985]
  LVIS_r1170: 5S ribosomal RNA [K01985]
  LVIS_r1541: 5S ribosomal RNA [K01985]
  LVIS_0777: SSU ribosomal protein S1P [K02945]
  LVIS_1350: SSU ribosomal protein S2P [K02967]
  LVIS_1684: SSU ribosomal protein S3P [K02982]
  LVIS_1259: SSU ribosomal protein S4P [K02986]
  LVIS_1673: SSU ribosomal protein S5P [K02988]
  LVIS_0007: SSU ribosomal protein S6P [K02990]
  LVIS_1694: SSU ribosomal protein S7P [K02992]
  LVIS_1676: SSU ribosomal protein S8P [K02994]
  LVIS_1657: SSU ribosomal protein S9P [K02996]
  LVIS_1691: SSU ribosomal protein S10P [K02946]
  LVIS_1665: SSU ribosomal protein S11P [K02948]
  LVIS_1695: SSU ribosomal protein S12P [K02950]
  LVIS_1666: SSU ribosomal protein S13P [K02952]
  LVIS_0360: SSU ribosomal protein S14P [K02954]
  LVIS_1677: SSU ribosomal protein S14P [K02954]
  LVIS_1392: SSU ribosomal protein S15P [K02956]
  LVIS_0943: SSU ribosomal protein S16P [K02959]
  LVIS_1681: SSU ribosomal protein S17P [K02961]
  LVIS_0009: SSU ribosomal protein S18P [K02963]
  LVIS_1686: SSU ribosomal protein S19P [K02965]
  LVIS_1393: SSU ribosomal protein S20P [K02968]
  LVIS_0744: SSU ribosomal protein S21P [K02970]
  LVIS_0589: LSU ribosomal protein L1P [K02863]
  LVIS_1687: LSU ribosomal protein L2P [K02886]
  LVIS_1690: LSU ribosomal protein L3P [K02906]
  LVIS_1689: LSU ribosomal protein L4P [K02926]
  LVIS_1678: LSU ribosomal protein L5P [K02931]
  LVIS_1675: LSU ribosomal protein L6P [K02933]
  LVIS_0018: LSU ribosomal protein L9P [K02939]
  LVIS_0590: LSU ribosomal protein L10P [K02864]
  LVIS_0588: LSU ribosomal protein L11P [K02867]
  LVIS_0591: LSU ribosomal protein L12P [K02935]
  LVIS_1658: LSU ribosomal protein L13P [K02871]
  LVIS_1680: LSU ribosomal protein L14P [K02874]
  LVIS_1671: LSU ribosomal protein L15P [K02876]
  LVIS_1683: LSU ribosomal protein L16P [K02878]
  LVIS_1663: LSU ribosomal protein L17P [K02879]
  LVIS_1674: LSU ribosomal protein L18P [K02881]
  LVIS_0939: LSU ribosomal protein L19P [K02884]
  LVIS_1033: LSU ribosomal protein L20P [K02887]
  LVIS_0985: LSU ribosomal protein L21P [K02888]
  LVIS_1685: LSU ribosomal protein L22P [K02890]
  LVIS_1688: LSU ribosomal protein L23P [K02892]
  LVIS_1679: LSU ribosomal protein L24P [K02895]
  LVIS_0983: LSU ribosomal protein L27P [K02899]
  LVIS_0958: LSU ribosomal protein L28P [K02902]
  LVIS_1682: LSU ribosomal protein L29P [K02904]
  LVIS_1672: LSU ribosomal protein L30P [K02907]
  LVIS_0495: LSU ribosomal protein L31P [K02909]
  LVIS_1023: LSU ribosomal protein L32P [K02911]
  LVIS_0585: Ribosomal protein L33 [K02913]
  LVIS_1000: Ribosomal protein L33 [K02913]
  LVIS_2314: LSU ribosomal protein L34P [K02914]
  LVIS_1034: LSU ribosomal protein L35P [K02916]
  LVIS_1667: LSU ribosomal protein L36P [K02919]
